# evm.TU.supercontig_126.31 targets

Organism: Carica papaya
Source: PlantRegMap
Method: promoter motif matches that lie in conserved elements or pass the FunTFBS conservation filter

Targets with a functional binding site (FunTFBS) (3):
evm.TU.supercontig_114.57 evm.TU.supercontig_136.65 evm.TU.supercontig_8.94

Targets with a motif in a conserved element (12):
evm.TU.supercontig_644.1, evm.TU.supercontig_128.71, evm.TU.supercontig_75.66, evm.TU.supercontig_40.96, evm.TU.supercontig_64.31, evm.TU.supercontig_1046.2, evm.TU.supercontig_26.63, evm.TU.supercontig_29.161, evm.TU.supercontig_236.4, evm.TU.supercontig_846.3, evm.TU.supercontig_183.8, evm.TU.supercontig_16.80
